Archaeal ribosomal proteins in Gelria Kuro-4

Genome GCF_019668485.1 (Clostridia); 2 of 33 orthologous groups present.

- Rpl7Ae, Ribosomal protein L7Ae (RNA K-turn-binding protein) (COG1358): K5554_RS05265 (WP_221040090.1, 82 aa), K5554_RS08790 (WP_221038136.1, 100 aa)
- RPL14A, Ribosomal protein L14E/L6E/L27E (COG2163): K5554_RS05410 (WP_221040119.1, 98 aa)
Not found in this genome: RPP1A (COG2058), RPL13 (COG4352), RPL15A (COG1632), RPL18A (COG1727), RPL19A (COG2147), RPL20A (COG2157), RPL21A (COG2139), RPL24A (COG2075), RPL30E (COG1911), RPL31A (COG2097), Rpl32e (COG1717), RPL34A (COG2174), Rpl35A (COG2451), RPL43A (COG1997), RPL37A (COG2126), RPL39 (COG2167), RPL40A (COG1552), RPL42A (COG1631), RPS3A (COG1890), RPS4A (COG1471), RPS6A (COG2125), RPS8A (COG2007), RPS17A (COG1383), RPS19A (COG2238), RPS24A (COG2004), RPS25 (COG4901), RPS26B (COG4830), RPS27ae (COG1998), RPS27A (COG2051), RPS28A (COG2053), RPS30 (COG4919)
